# Ascorbate and aldarate metabolism - Paraglaciecola psychrophila
KEGG pathway gps00053
Organism: Paraglaciecola psychrophila (Prokaryotes > Bacteria > other Gammaproteobacteria > Paraglaciecola)
The steps and any description are KEGG's general ones. This genome's genes are matched to them by orthology.
Class: Metabolism > Carbohydrate metabolism

UDP-GlcA/GalA biosynthesis, UDP-Glc => UDP-GlcA => UDP-GalA (module M00999, complete in this genome)
1) UDP-glucose => UDP-glucuronate. UDP-glucose + H2O + 2 NAD+ <=> UDP-glucuronate + 2 NADH + 2 H+ (R00286, EC 1.1.1.22). Catalysed by UDPglucose 6-dehydrogenase: C427_1043, C427_1654.
2) UDP-glucuronate <=> UDP-D-galacturonate (R01385, EC 5.1.3.6). Catalysed by UDP-glucuronate 4-epimerase: C427_4161.

Further reactions
  L-Gulonate <=> L-Gulono-1,4-lactone. L-Gulono-1,4-lactone + H2O <=> L-Gulonate (R02933, EC 3.1.1.17). Catalysed by gluconolactonase: C427_4806.
  L-Galactose => L-Galactono-1,4-lactone. L-Galactose + NAD+ <=> L-Galactono-1,4-lactone + NADH + H+ (R07675, EC 1.1.1.122). Catalysed by D-threo-aldose 1-dehydrogenase: C427_2320, C427_2350.

Modules complete in this genome
  UDP-GlcA/GalA biosynthesis, UDP-Glc => UDP-GlcA => UDP-GalA (M00999)
